L-isoleucine biosynthesis in Tranquillimonas alkanivorans

Class: Amino-acid biosynthesis. Proteins placed by automatic annotation (unreviewed entries).

Sub-pathway: 2-oxobutanoate from L-threonine
Step 1 of 1: threonine ammonia-lyase (EC 4.3.1.19). Genes: ilvA (SAMN04488047_101637, A0A1I5LGA1)
  L-threonine = 2-oxobutanoate + NH4(+) [RHEA:22108]

Sub-pathway: 2-oxobutanoate from pyruvate
Step 1 of 3: (R)-citramalate synthase (EC 2.3.3.21). Genes: SAMN04488047_10848 (A0A1I5R8G4)
  pyruvate + acetyl-CoA + H2O = (3R)-citramalate + CoA + H(+) [RHEA:19045]

Sub-pathway: L-isoleucine from 2-oxobutanoate
Step 1 of 4: acetolactate synthase (EC 2.2.1.6). Genes: SAMN04488047_102294 (A0A1I5MIU9), SAMN04488047_102295 (A0A1I5MKX0)
  2 pyruvate + H(+) = (2S)-2-acetolactate + CO2 [RHEA:25249]
Step 2 of 4: ketol-acid reductoisomerase (NADP(+)) (EC 1.1.1.86); ketol-acid reductoisomerase [NAD(P)(+)] (EC 1.1.1.383). Genes: ilvC (SAMN04488047_101161, A0A1I5KK18)
  (2R)-2,3-dihydroxy-3-methylbutanoate + NADP(+) = (2S)-2-acetolactate + NADPH + H(+) [RHEA:22068]
  (2R,3R)-2,3-dihydroxy-3-methylpentanoate + NADP(+) = (S)-2-ethyl-2-hydroxy-3-oxobutanoate + NADPH + H(+) [RHEA:13493]
Step 3 of 4: dihydroxy-acid dehydratase (EC 4.2.1.9). Genes: ilvD (SAMN04488047_105102, A0A1I5PH08)
  (2R,3R)-2,3-dihydroxy-3-methylpentanoate = (S)-3-methyl-2-oxopentanoate + H2O [RHEA:27694]
  (2R)-2,3-dihydroxy-3-methylbutanoate = 3-methyl-2-oxobutanoate + H2O [RHEA:24809]
Step 4 of 4: branched-chain-amino-acid transaminase (EC 2.6.1.42). Genes: ilvE (SAMN04488047_11716, A0A1I5U3Q2)
  L-valine + 2-oxoglutarate = 3-methyl-2-oxobutanoate + L-glutamate [RHEA:24813]
  L-isoleucine + 2-oxoglutarate = (S)-3-methyl-2-oxopentanoate + L-glutamate [RHEA:24801]
  L-leucine + 2-oxoglutarate = 4-methyl-2-oxopentanoate + L-glutamate [RHEA:18321]
